Organism: Eragrostis curvula
Source: MapMan bin assignment (PLAZA 5.0)

Glutamine synthetase activities (2):
EJB05_04891, EJB05_07482

Glutamate synthase activities (4):
EJB05_10740, EJB05_17390, EJB05_53994, EJB05_57316

MapMan bin: Nutrient uptake > nitrogen assimilation > ammonium assimilation
Identifier: 25.1.4
Parent bin: Nutrient uptake > nitrogen assimilation
Child terms with annotated genes: Nutrient uptake > nitrogen assimilation > ammonium assimilation > glutamine synthetase activities (2); Nutrient uptake > nitrogen assimilation > ammonium assimilation > glutamate synthase activities (4)
